Lipopolysaccharide biosynthesis - Stieleria maiorica
KEGG pathway smam00540
Organism: Stieleria maiorica (Prokaryotes > Bacteria > Planctomycetota > Stieleria)
Derived from the reference map by orthology, which does not show that the pathway is active here.
Class: Metabolism > Glycan biosynthesis and metabolism

Lipopolysaccharide (LPS) is the major component of the outer membrane of Gram-negative bacteria consisting of three domains: a hydrophobic anchor called lipid A, a non-repeating core oligosaccharide (OS) and a repetitive glycan polymer called O-antigen or O-polysaccharide (O-PS). The enzymes for the biosynthesis of lipid A are well conserved among Gram-negative bacterial species. The core OS connecting lipid A with O-antigen is divided into inner and outer parts. Five core types, K-12 and R1-R4, are identified in Escherichia coli, with the common inner part composed of Kdo (ketodeoxyoctulosonic acid) and Hep (heptose) residues and the outer part made of various sugar residues. O-antigen is the most variable part used for serotyping of pathogenic Escherichia coli, where about 170 types are known. All three domains are involved in toxicity, pathogenicity, antimicrobial resistance and other activities.

KDO2-lipid A biosynthesis, Raetz pathway, LpxL-LpxM type (module M00060, partly present):
Step 1: UDP-N-acetyl-alpha-D-glucosamine => UDP-3-O-(3-hydroxytetradecanoyl)-N-acetylglucosamine. (3R)-3-Hydroxytetradecanoyl-[acyl-carrier protein] + UDP-N-acetyl-alpha-D-glucosamine <=> Acyl-carrier protein + UDP-3-O-(3-hydroxytetradecanoyl)-N-acetylglucosamine (R04567, EC 2.3.1.129). Catalysed by UDP-N-acetylglucosamine acyltransferase: lpxA (Mal15_17520).
Step 2: UDP-3-O-(3-hydroxytetradecanoyl)-N-acetylglucosamine => UDP-3-O-(3-hydroxytetradecanoyl)-D-glucosamine. UDP-3-O-(3-hydroxytetradecanoyl)-N-acetylglucosamine + H2O <=> UDP-3-O-(3-hydroxytetradecanoyl)-D-glucosamine + Acetate (R04587, EC 3.5.1.108). Catalysed by UDP-3-O-[3-hydroxymyristoyl] N-acetylglucosamine deacetylase: lpxC (Mal15_17530).
Step 3: UDP-3-O-(3-hydroxytetradecanoyl)-D-glucosamine => UDP-2,3-bis(3-hydroxytetradecanoyl)glucosamine. UDP-3-O-(3-hydroxytetradecanoyl)-D-glucosamine + (3R)-3-Hydroxytetradecanoyl-[acyl-carrier protein] <=> UDP-2,3-bis(3-hydroxytetradecanoyl)glucosamine + Acyl-carrier protein (R04550, EC 2.3.1.191). Catalysed by UDP-3-O-[3-hydroxymyristoyl] glucosamine N-acyltransferase: lpxD (Mal15_69180).
Step 4: UDP-2,3-bis(3-hydroxytetradecanoyl)glucosamine => Lipid X. UDP-2,3-bis(3-hydroxytetradecanoyl)glucosamine + H2O <=> UMP + Lipid X (R04549, EC 3.6.1.54). Catalysed by UDP-2,3-diacylglucosamine hydrolase: Mal15_69170.
Step 5: UDP-2,3-bis(3-hydroxytetradecanoyl)glucosamine + Lipid X => Lipid A disaccharide. UDP-2,3-bis(3-hydroxytetradecanoyl)glucosamine + Lipid X <=> UDP + Lipid A disaccharide (R04606, EC 2.4.1.182). Catalysed by lipid-A-disaccharide synthase: Mal15_63810.
Step 6: Lipid A disaccharide => 2,3,2'3'-Tetrakis(3-hydroxytetradecanoyl)-D-glucosaminyl-1,6-beta-D-glucosamine 1,4'-bisphosphate. ATP + Lipid A disaccharide <=> ADP + 2,3,2'3'-Tetrakis(3-hydroxytetradecanoyl)-D-glucosaminyl-1,6-beta-D-glucosamine 1,4'-bisphosphate (R04657, EC 2.7.1.130). Catalysed by tetraacyldisaccharide 4'-kinase: lpxK (Mal15_36520).
Step 7: 2,3,2'3'-Tetrakis(3-hydroxytetradecanoyl)-D-glucosaminyl-1,6-beta-D-glucosamine 1,4'-bisphosphate => 3-Deoxy-D-manno-octulosonyl-lipid IV(A). 2,3,2'3'-Tetrakis(3-hydroxytetradecanoyl)-D-glucosaminyl-1,6-beta-D-glucosamine 1,4'-bisphosphate + CMP-3-deoxy-D-manno-octulosonate <=> 3-Deoxy-D-manno-octulosonyl-lipid IV(A) + CMP (R04658, EC 2.4.99.12). Catalysed by 3-deoxy-D-manno-octulosonic-acid transferase: waaA (Mal15_09330).
Step 8: 3-Deoxy-D-manno-octulosonyl-lipid IV(A) => KDO2-lipid IVA. 3-Deoxy-D-manno-octulosonyl-lipid IV(A) + CMP-3-deoxy-D-manno-octulosonate <=> KDO2-lipid IVA + CMP (R05074, EC 2.4.99.13). Catalysed by 3-deoxy-D-manno-octulosonic-acid transferase: waaA.
Step 9: KDO2-lipid IVA => Lauroyl-KDO2-lipid IV(A). Dodecanoyl-[acyl-carrier protein] + KDO2-lipid IVA <=> Lauroyl-KDO2-lipid IV(A) + Acyl-carrier protein (R05146, EC 2.3.1.241). Catalysed by Kdo2-lipid IVA lauroyltransferase/acyltransferase: htrB (Mal15_53520).
Step 10: Lauroyl-KDO2-lipid IV(A) => KDO2-lipid A. Reaction R05075. No gene is listed for this step.

Further reactions:
* D-Arabinose 5-phosphate => 3-Deoxy-D-manno-octulosonate 8-phosphate. 3-Deoxy-D-manno-octulosonate 8-phosphate + Orthophosphate <=> Phosphoenolpyruvate + D-Arabinose 5-phosphate + H2O (R03254, EC 2.5.1.55). Catalysed by 2-dehydro-3-deoxyphosphooctonate aldolase (KDO 8-P synthase): kdsA (Mal15_10340).
* 3-Deoxy-D-manno-octulosonate 8-phosphate => 3-Deoxy-D-manno-octulosonate. 3-Deoxy-D-manno-octulosonate 8-phosphate + H2O <=> 3-Deoxy-D-manno-octulosonate + Orthophosphate (R03350, EC 3.1.3.45). Catalysed by 3-deoxy-D-manno-octulosonate 8-phosphate phosphatase (KDO 8-P phosphatase): kdsC (Mal15_40470).
* 3-Deoxy-D-manno-octulosonate => CMP-3-deoxy-D-manno-octulosonate. CTP + 3-Deoxy-D-manno-octulosonate <=> Diphosphate + CMP-3-deoxy-D-manno-octulosonate (R03351, EC 2.7.7.38). Catalysed by 3-deoxy-manno-octulosonate cytidylyltransferase (CMP-KDO synthetase): kpsU (Mal15_61350).
* Octadecanoyl-[acyl-carrier protein] + H. pylori KDO2-lipid IVA <=> Stearoyl-KDO2-lipid IVA + Acyl-carrier protein (R12193, EC 2.3.1.-). Catalysed by Kdo2-lipid IVA lauroyltransferase/acyltransferase: htrB.
* D-Arabinose 5-phosphate <=> D-Ribulose 5-phosphate (R01530, EC 5.3.1.13). Catalysed by arabinose-5-phosphate isomerase: kdsD (Mal15_40460).
* 3-Deoxy-D-manno-octulosonyl-lipid IV(A) + CMP-3-deoxy-D-manno-octulosonate <=> Di[3-deoxy-D-manno-octulosonyl]-lipid IV(A) + CMP (R06285, EC 2.4.99.13). Catalysed by 3-deoxy-D-manno-octulosonic-acid transferase: waaA.

Other genes on the map:
* rfaC (Mal15_52440): Lipopolysaccharide heptosyltransferase 1 [K02841; EC 2.4.99.23]
